Organism: Eremothecium sinecaudum. Proteins placed by automatic annotation (unreviewed entries).

Sub-pathway: D-ribose 5-phosphate from beta-D-ribopyranose
Step 2 of 2: ribokinase (EC 2.7.1.15). Genes: RBK1 (AW171_hschr31427, A0A109UYD1)
  D-ribose + ATP = D-ribose 5-phosphate + ADP + H(+) [RHEA:13697]

Pathway: D-ribose degradation (carbohydrate metabolism) in Eremothecium sinecaudum.
